Ubiquinone biosynthesis in Pleomorphomonas SM30

Genome GCA_003966995.1 (Alphaproteobacteria); 4 of 9 orthologous groups present.

- UbiA, 4-hydroxybenzoate polyprenyltransferase (COG0382; EC 2.5.1.39): OHA_1_00804 (BBE71234.1, 487 aa), OHA_1_01854 (BBE72265.1, 313 aa)
  an all-trans-polyprenyl diphosphate + 4-hydroxybenzoate = a 4-hydroxy-3-(all-trans-polyprenyl)benzoate + diphosphate
- UbiH, 2-polyprenyl-6-methoxyphenol hydroxylase (COG0654; EC 1.14.13.240): OHA_1_00772 (BBE71202.1, 393 aa), OHA_1_01152 (BBE71574.1, 397 aa), OHA_1_03050 (BBE73439.1, 407 aa), OHA_1_04031 (BBE74400.1, 584 aa), OHA_1_04299 (BBE74664.1, 775 aa)
  a 2-(all-trans-polyprenyl)phenol + NADPH + O2 + H(+) = a 3-(all-trans-polyprenyl)benzene-1,2-diol + NADP(+) + H2O
- AarF, Probable protein kinase of UbiI (COG0661): OHA_1_03272 (BBE73658.1, 515 aa), OHA_1_03662 (BBE74036.1, 456 aa)
- UbiG, 2-polyprenyl-6-hydroxyphenol methylase (COG2227; EC 2.1.1.222): OHA_1_00050 (BBE70487.1, 244 aa), OHA_1_01503 (BBE71918.1, 267 aa), OHA_1_02037 (BBE72442.1, 417 aa), OHA_1_02522 (BBE72923.1, 237 aa), OHA_1_03456 (BBE73839.1, 246 aa)
  a 3-(all-trans-polyprenyl)benzene-1,2-diol + S-adenosyl-L-methionine = a 2-methoxy-6-(all-trans-polyprenyl)phenol + S-adenosyl-L-homocysteine + H(+)
Not found in this genome: UbiC (COG3161), UbiD (COG0043), UbiX (COG0163), COQ7 (COG2941), COQ4 (COG5031)
